Redox homeostasis > glutathione-based redox regulation > glutathione S-transferase activities > class phi glutathione S-transferase
Setaria viridis, MapMan bin assignment (PLAZA 5.0)

Identifier: 10.3.3.4
Parent bin: Redox homeostasis > glutathione-based redox regulation > glutathione S-transferase activities

Genes assigned to this bin (17):
- LOC117859266 (glutathione S-transferase 4)
- LOC117836657 (glutathione S-transferase F11)
- LOC117847544 (glutathione S-transferase 4)
- LOC117836218 (glutathione S-transferase F8, chloroplastic)
- LOC117847694 (glutathione S-transferase 4)
- LOC117854930 (probable glutathione S-transferase GSTF1)
- LOC117838387 (glutathione S-transferase F11)
- LOC117854725 (probable glutathione S-transferase GSTF1)
- Sevir.9G554300
- LOC117835147 (glutathione S-transferase F11)
- LOC117854929 (probable glutathione S-transferase GSTF1)
- LOC117847665 (probable glutathione S-transferase GSTF1)
- LOC140220085 (probable glutathione S-transferase GSTF1)
- LOC117858050 (glutathione S-transferase 1)
- LOC117858888 (glutathione S-transferase 3)
- LOC117847252 (glutathione S-transferase 4)
- LOC117845158 (uncharacterized LOC117845158)
